Phospholipid metabolism in Leptotrichia shahii

Class: Lipid metabolism. Proteins placed by automatic annotation (unreviewed entries).

Member: acyl phosphate:glycerol-3-phosphate acyltransferase (EC 2.3.1.275). Genes: plsY (JCM16776_0898, A0A510JMY7)
  an acyl phosphate + sn-glycerol 3-phosphate = a 1-acyl-sn-glycero-3-phosphate + phosphate [RHEA:34075]
